Protoheme biosynthesis in Phytopseudomonas straminea

Class: Porphyrin-containing compound metabolism. Proteins placed by automatic annotation (unreviewed entries).

Sub-pathway: protoheme from protoporphyrin-IX
Step 1 of 1: protoporphyrin ferrochelatase (EC 4.98.1.1); coproporphyrin ferrochelatase (EC 4.99.1.9). Genes: hemH (SAMN05216372_10772, A0A1I1X6P3)
  heme b + 2 H(+) = protoporphyrin IX + Fe(2+) [RHEA:22584]
  Fe-coproporphyrin III + 2 H(+) = coproporphyrin III + Fe(2+) [RHEA:49572]

Not placed at a step:
Other members. Genes: SAMN05216372_101347 (A0A1I1RND3)
